One subsystem of EMBL GEMs Halomonas halocynthiae DSM 14573, a genome-scale metabolic model of Halomonas halocynthiae DSM 14573: 5 reactions and 4 genes.
The model file names no subsystems; reactions are grouped by the subsystem or pathway that their identifiers have in BiGG, VMH, KEGG or MetaCyc, so a group may be only a fragment of its pathway.

1. Adenosine 5'-phosphosulfate reductase;, EC 1.8.4.10
   Adenosine 5'-phosphosulfate + Reduced thioredoxin → AMP + 2 H+ + Sulfite + Oxidized thioredoxin  (cytosol)
   Genes: WP_051233972.1

2. Sulfite reductase (NADPH2), EC 1.8.1.2
   5 H+ + 3 NADPH + Sulfite → 3 H2O + Hydrogen sulfide + 3 NADP+  (cytosol)
   Genes: WP_027966845.1 and WP_027967193.1

3. FMNH2 dependent monooxygenase
   Reduced FMN + O2 + Taurine → Aminoacetaldehyde + FMN + H+ + H2O + Sulfite  (cytosol)
   Genes: WP_084155763.1

4. Aminoacetaldehyde oxidation
   Aminoacetaldehyde + H2O + NAD+ → Glycine + 2 H+ + NADH  (cytosol)

5. Metanesulfonate reductase  NADPH2, EC 1.8.2.2
   3 H2O + 3 NADP+ + Methanethiol ⇌ 4 H+ + Methanesulfonate + 3 NADPH  (cytosol)

Genes: WP_051233972.1, WP_084155763.1, WP_027966845.1, WP_027967193.1

Subsystem: Sulfur metabolism